A KEGG organism pathway
Organism: Piscinibacter gummiphilus (Prokaryotes > Bacteria > Betaproteobacteria > Piscinibacter)
The steps and any description are KEGG's general ones. This genome's genes are matched to them by orthology.

## Interactions and regulation (reference wiring, genes placed by orthology)
* A4W93_26010 [ptsI] activates A4W93_26020 [ptsH] by phosphorylation.
* A4W93_26020 [ptsH] activates A4W93_26025 [manXa] by phosphorylation.
* A4W93_26025 [manXa] is linked to D-Mannose 6-phosphate (relation type not given).
* D-Mannose is linked to A4W93_26025 [manXa] (relation type not given).
* A4W93_00575 [fruK] is linked to beta-D-Fructose 1,6-bisphosphate (relation type not given).
* Nitrogen is linked to A4W93_26610 [ptsN] (relation type not given).

## Genes
* A4W93_26010: phosphoenolpyruvate--protein phosphotransferase [K08483; EC 2.7.3.9]
* A4W93_26020: phosphocarrier protein HPr [K02784]
* A4W93_26025: PTS fructose transporter subunit IIA [K02793; EC 2.7.1.191]
* A4W93_00575: 1-phosphofructokinase [K00882; EC 2.7.1.56]
* A4W93_26610: PTS sugar transporter subunit IIA [K02806; EC 2.7.1.-]

This pathway is Phosphotransferase system (PTS) - Piscinibacter gummiphilus.
KEGG pathway rgu02060
Class: Environmental Information Processing > Membrane transport
